# Novobiocin biosynthesis - Hymenobacter sp. PAMC 26628
KEGG pathway hyz00401
Organism: Hymenobacter sp. PAMC 26628 (Prokaryotes > Bacteria > Bacteroidota > Hymenobacter)
Genes are placed on KEGG's reference pathway by orthology. The organism may not use every step.
Class: Metabolism > Biosynthesis of other secondary metabolites

Reactions:
  L-Tyrosine <=> 3-(4-Hydroxyphenyl)pyruvate. L-Tyrosine + 2-Oxoglutarate <=> 3-(4-Hydroxyphenyl)pyruvate + L-Glutamate (R00734, EC 2.6.1.1, 2.6.1.9). Catalysed by aspartate aminotransferase: AXW84_03490, AXW84_05550, AXW84_08790; histidinol-phosphate aminotransferase: AXW84_09065.
  Prephenate => 3-(4-Hydroxyphenyl)pyruvate. Prephenate + NAD+ <=> 3-(4-Hydroxyphenyl)pyruvate + CO2 + NADH + H+ (R01728, EC 1.3.1.12). Catalysed by prephenate dehydrogenase: AXW84_22695.
